Organism: Caenorhabditis elegans

Inferred computationally, by protein orthology, from the curated human pathway; names of forms and residue numbers follow that pathway's proteins.

Steps, following the curated links (steps without a link are placed after those that make their inputs):

1. EPHB2 binds KALRN
Equation: p-EPHB:EFNB oligomers [plasma membrane] + unc-73(1-2986) [cytosol] -> EFNBs:p-EPHBs:KALRN [plasma membrane]
Where:
  EFNBs:p-EPHBs:KALRN = complex of p-EPHB:EFNB oligomers, unc-73(1-2986)
Evidence (PubMed): 12546821
Follows, from another pathway: EPH receptors autophosphorylate
Leads to: step 2

2. KALRN exchanges GTP for GDP on RAC1, activating it
Equation: GTP [cytosol] + RAC1:GDP [plasma membrane] -> RAC1:GTP [plasma membrane] + GDP [plasma membrane]
Catalysed by: EFNBs:p-EPHBs:KALRN [plasma membrane], guanyl-nucleotide exchange factor activity (active unit: unc-73(1-2986))
Where:
  RAC1:GDP = complex of GGC-PalmC-RAC1 (ced-10), GDP
  GGC-PalmC-RAC1 (ced-10): with S-palmitoyl-L-cysteine at 178, S-geranylgeranyl-L-cysteine at 189
  RAC1:GTP = complex of GGC-PalmC-RAC1 (ced-10), GTP
Evidence (PubMed): 18597863, 12546821
Leads to: step 3

3. PAK1 binds RAC1:GTP
Equation: 2 RAC1:GTP [plasma membrane] + PAK1 dimer [cytosol] -> RAC1:GTP:PAK1 dimer:RAC1:GTP [plasma membrane]
Where:
  PAK1 dimer = complex of 2 Homologues of PAK1
  Homologues of PAK1 = any of PAK1 (max-2), PAK1 (pak-1)
  RAC1:GTP:PAK1 dimer:RAC1:GTP = complex of 2 RAC1:GTP, PAK1 dimer
Evidence (PubMed): 11804587, 11134074, 15548136
Leads to: step 4

4. PAK1 autophosphorylates
Equation: 4 ATP [cytosol] + RAC1:GTP:PAK1 dimer:RAC1:GTP [plasma membrane] -> 4 ADP [cytosol] + 2 RAC1-GTP:p-S144,T423-PAK1 [plasma membrane]
Catalysed by: RAC1:GTP:PAK1 dimer:RAC1:GTP [plasma membrane], protein serine/threonine kinase activity (active unit: Homologues of PAK1) (EC 2.7.11.-)
Where:
  RAC1-GTP:p-S144,T423-PAK1 = complex of Homologues of p-S144,T423-PAK1, RAC1:GTP
  Homologues of p-S144,T423-PAK1 = any of p-S144,T423-PAK1 (max-2), p-S144,T423-PAK1 (pak-1)
  p-S144,T423-PAK1 (max-2): with O-phospho-L-serine at 144, O-phospho-L-threonine at 423
  p-S144,T423-PAK1 (pak-1): with O-phospho-L-serine at 144, O-phospho-L-threonine at 423
Evidence (PubMed): 11804587, 11134074

5. Recruitment of p190RhoGEF to p-FAK
Equation: rhgf-3 [cytosol] + EFNBs:p-EPHBs:p-Y397-PTK2 [plasma membrane] -> EFNBs:p-EPHBs:p-Y397-PTK2:ARHGEF28 [plasma membrane]
Where:
  EFNBs:p-EPHBs:p-Y397-PTK2 = complex of p-Y397-PTK2 (kin-32), p-EPHB:EFNB oligomers
  p-Y397-PTK2 (kin-32): with O4'-phospho-L-tyrosine at 397
  EFNBs:p-EPHBs:p-Y397-PTK2:ARHGEF28 = complex of rhgf-3, EFNBs:p-EPHBs:p-Y397-PTK2
Evidence (PubMed): 16298995, 15378065, 12702722
Leads to: step 6

6. p190RhoGEF exchanges GTP for GDP on RHOA, activating it
Equation: RHOA:GDP [plasma membrane] + GTP [cytosol] -> GDP [cytosol] + RHOA:GTP [plasma membrane]
Catalysed by: EFNBs:p-EPHBs:p-Y397-PTK2:ARHGEF28 [plasma membrane], guanyl-nucleotide exchange factor activity (active unit: rhgf-3)
Where:
  RHOA:GDP = complex of GDP, RHOA (rho-1)
  RHOA:GTP = complex of RHOA (rho-1), GTP
Evidence (PubMed): 11058585
Leads to: step 7

7. RHOA:GTP binds ROCK, activating it
Equation: ROCK1,ROCK2 [cytosol] + RHOA:GTP [plasma membrane] -> Activated ROCK:RhoA/B/C:GTP [plasma membrane]
Where:
  ROCK1,ROCK2 = any of ROCK1 (let-502), Homologues of ROCK2
  Homologues of ROCK2 = any of unc-15, ROCK2 (let-502)
  Activated ROCK:RhoA/B/C:GTP = complex of ROCK1,ROCK2, RHOA:GTP
Evidence (PubMed): 19553453

8. p-EPHB phosphorylates SDC2
Equation: 2 ATP [cytosol] + sdn-1 [plasma membrane] -> 2 ADP [cytosol] + phospho-sdn-1 {O4'-phospho-L-tyrosine at 179, O4'-phospho-L-tyrosine at 191} [plasma membrane]
Catalysed by: p-EPHB:EFNB oligomers [plasma membrane], protein tyrosine kinase activity (EC 2.7.10.2)
Evidence (PubMed): 11580899
Follows, from another pathway: EPH receptors autophosphorylate
Leads to: step 9

9. SDC2 multimerises
Equation: 3 phospho-sdn-1 {O4'-phospho-L-tyrosine at 179, O4'-phospho-L-tyrosine at 191} -> p-Y179,Y191-SDC2 cluster
Location: plasma membrane
Evidence (PubMed): 17548511, 11580899

10. EPHB phosphorylates TIAM1
Equation: ATP [cytosol] + EFNBs:p-EPHBs:SFKs:Glu:p-NMDAR:Gly:TIAM1 [plasma membrane] -> ADP [cytosol] + EFNBs:p-EPHBs:SFKs:Glu:p-NMDAR:Gly:p-Y829-TIAM1 [plasma membrane]
Catalysed by: EFNBs:p-EPHBs:SFKs:Glu:p-NMDAR:Gly:TIAM1 [plasma membrane], protein tyrosine kinase activity (EC 2.7.10.2)
Where:
  EFNBs:p-EPHBs:SFKs:Glu:p-NMDAR:Gly:TIAM1 = complex of Ghost homologue of TIAM1, EFNBs:p-EPHBs:SFKs:Glu:p-NMDAR:Gly
  EFNBs:p-EPHBs:SFKs:Glu:p-NMDAR:Gly = complex of EFNBs:p-EPHBs:SFKs, Glu:p-NMDAR:Gly
  EFNBs:p-EPHBs:SFKs = complex of SRC,FYN,YES,LYN, p-EPHB:EFNB oligomers
  SRC,FYN,YES,LYN = any of FYN (src-1), SRC-2 (src-1), YES1 (src-1), LYN (src-1)
  Glu:p-NMDAR:Gly = complex of Gly, L-Glu, 2 GRIN1 (nmr-1), 2 p-Y1252,Y1336,Y1474-GRIN2B (nmr-2)
  Gly = glycine zwitterion
  L-Glu = L-glutamate(1-)
  p-Y1252,Y1336,Y1474-GRIN2B (nmr-2): with O4'-phospho-L-tyrosine at 1252, O4'-phospho-L-tyrosine at 1336, O4'-phospho-L-tyrosine at 1474
  EFNBs:p-EPHBs:SFKs:Glu:p-NMDAR:Gly:p-Y829-TIAM1 = complex of EFNBs:p-EPHBs:SFKs:Glu:p-NMDAR:Gly, Ghost homologue of p-Y829-TIAM1
Evidence (PubMed): 17440041
Leads to: step 11

11. p-TIAM1 exchanges GTP for GDP on RAC1, activating it
Equation: GTP [cytosol] + RAC1:GDP [cytosol] -> GDP [cytosol] + RAC1:GTP [plasma membrane]
Catalysed by: EFNBs:p-EPHBs:SFKs:Glu:p-NMDAR:Gly:p-Y829-TIAM1 [plasma membrane], guanyl-nucleotide exchange factor activity
Evidence (PubMed): 17440041, 15721239

12. CDC42 and PIP2 bind WASL, activating it
Equation: p-EPHBs:EFNBs:ITSN1:N-WASP:CDC42:GTP + PIP2 -> p-EPHBs:EFNBs:ITSN1:N-WASP:CDC42:GTP:PI(4,5)P2
Location: plasma membrane
Where:
  p-EPHBs:EFNBs:ITSN1:N-WASP:CDC42:GTP = complex of p-EPHBs:EFNBs:ITSN1:N-WASP, CDC42:GTP
  p-EPHBs:EFNBs:ITSN1:N-WASP = complex of ITSN1:N-WASP, p-EPHB:EFNB oligomers
  ITSN1:N-WASP = complex of Ghost homologue of N-WASP, itsn-1
  CDC42:GTP = complex of CDC42 (cdc-42), GTP
  PIP2 = 1-phosphatidyl-1D-myo-inositol 4,5-bisphosphate(5-)
  p-EPHBs:EFNBs:ITSN1:N-WASP:CDC42:GTP:PI(4,5)P2 = complex of p-EPHBs:EFNBs:ITSN1:N-WASP:CDC42:GTP, PIP2
Evidence (PubMed): 9883880, 10995436, 19741094, 10995437, 10219243, 15452139, 10724160
Leads to: step 13

13. N-WASP binds ARP2/3 and G-actin
Equation: G-actin [cytosol] + p-EPHBs:EFNBs:ITSN1:N-WASP:CDC42:GTP:PI(4,5)P2 [plasma membrane] + ARP2/3 complex (ATP bound) [cytosol] -> p-EPHBs:EFNBs:ITSN1:N-WASP:CDC42:GTP:PI(4,5)P2:ARP2/3;G-actin [plasma membrane]
Where:
  G-actin = complex of act-2, ATP
  ARP2/3 complex (ATP bound) = complex of ACTR3:ATP, arx-4, arx-6, ACTR2:ATP, arx-5, Homologues of ARPC5, arx-3, arx-3
  ACTR3:ATP = complex of arx-1, ATP
  ACTR2:ATP = complex of ATP, ACTR2 (arx-2)
  Homologues of ARPC5 = any of arx-7, ARPC5 (C46H11.3)
  p-EPHBs:EFNBs:ITSN1:N-WASP:CDC42:GTP:PI(4,5)P2:ARP2/3;G-actin = complex of G-actin, p-EPHBs:EFNBs:ITSN1:N-WASP:CDC42:GTP:PI(4,5)P2, ARP2/3 complex (ATP bound)
Evidence (PubMed): 11747816, 10219243, 17183359

14. p120-RasGAP activates GTP hydrolysis on RAS, inactivating it
Equation: p-EPHBs:EFNBs:RASA1:HRAS:GTP [plasma membrane] + H2O [cytosol] -> p-EPHBs:EFNBs:RASA1:HRAS:GDP [plasma membrane] + Pi [cytosol]
Catalysed by: p-EPHBs:EFNBs:RASA1:HRAS:GTP [plasma membrane], GTPase activator activity
Where:
  p-EPHBs:EFNBs:RASA1:HRAS:GTP = complex of HRAS:GTP, p-EPHBs:EFNBs:RASA1
  HRAS:GTP = complex of HRAS (let-60), GTP
  p-EPHBs:EFNBs:RASA1 = complex of Ghost homologue of RASA1, p-EPHB:EFNB oligomers
  p-EPHBs:EFNBs:RASA1:HRAS:GDP = complex of HRAS:GDP, p-EPHBs:EFNBs:RASA1
  HRAS:GDP = complex of GDP, HRAS (let-60)
Evidence (PubMed): 2201922, 11585923, 7478585, 12486127

Members (25): C46H11.3, act-2, arx-1, arx-2, arx-3, arx-4, arx-5, arx-6, arx-7, cdc-42, ced-10, itsn-1, kin-32, let-502, let-60, max-2, nmr-1, nmr-2, pak-1, rhgf-3, rho-1, sdn-1, src-1, unc-15, unc-73

Pathway: EPHB-mediated forward signaling
Reactome R-CEL-3928662

Parent pathway: EPH-Ephrin signaling

Evidence (PubMed): 19553453, 16298995, 12808016